NADH to cytochrome bo oxidase electron transfer I in Minicystis rosea
Subsystem of Minicystis-rosea (paromita98/RECONSTRUCTION-OF-GENOME-SCALE-METABOLIC-MODEL), a genome-scale metabolic model of Minicystis rosea. It holds 3 reactions and 5 genes.

reaction | equation | compartment | EC | gene rule | PMID
rxn05747_c0: quinone reductase | H+ + NADH + Menaquinone 7 → NAD + mql7 | cytosol | 1.6.5.2 | - | -
rxn06108_c0: NADH:ubiquinone oxidoreductase | H+ + NADH + Q → NAD + QH2 | cytosol | 1.6.5.9 | (NZ_CP016211_1_10137643_10136294 or NZ_CP016211_1_5599999_5598677) and NZ_CP016211_1_11924493_11925500 and NZ_CP016211_1_5598311_5597118 and NZ_CP016211_1_5605064_5603817 | -
rxn08976_c0: quinone reductase | H+ + NADH + 2-Demethylmenaquinone 8 → NAD + 2-Demethylmenaquinol 8 | cytosol | 1.6.5.2 | - | -

Genes: NZ_CP016211_1_10137643_10136294, NZ_CP016211_1_5599999_5598677, NZ_CP016211_1_11924493_11925500, NZ_CP016211_1_5598311_5597118, NZ_CP016211_1_5605064_5603817